Organism: Sphingomonas aerolata. Proteins placed by automatic annotation (unreviewed entries).

Sub-pathway: S-adenosyl-L-methionine from L-methionine
Step 1 of 1: methionine adenosyltransferase (EC 2.5.1.6). Genes: metK (C8J24_1868, A0A2T4YQ48)
  L-methionine + ATP + H2O = S-adenosyl-L-methionine + phosphate + diphosphate [RHEA:21080]

Pathway: S-adenosyl-L-methionine biosynthesis (amino-acid biosynthesis) in Sphingomonas aerolata.
